EMBL GEMs Leptospira alexanderi serovar Manhao 3 str L 60: Polyprenyl Metabolism
Organism: Leptospira alexanderi serovar Manhao 3 str L 60
4 reactions and 1 gene.
The model file names no subsystems; reactions are grouped by the subsystem or pathway that their identifiers have in BiGG, VMH, KEGG or MetaCyc, so a group may be only a fragment of its pathway.

1. DCPDPS
   Farnesyl diphosphate + 7 Isopentenyl diphosphate -> 7 Diphosphate + (E,E,E,E,E,E,E,Z,Z) Decaprenyl diphosphate  (cytosol)

2. UDPDPS2
   Isopentenyl diphosphate + (E,E,E,E,E,E,E,Z,Z) Decaprenyl diphosphate -> Diphosphate + Undecaprenyl diphosphate  (cytosol)
   Genes: WP_020984035.1

3. Decaprenyl synthase (DPPS), EC 2.5.1.91
   Farnesyl diphosphate + 7 Isopentenyl diphosphate -> 7 Diphosphate + All trans Decaprenyl diphosphate  (cytosol)
   Genes: WP_020984035.1

4. Undecaprenyl-diphosphate synthase (UDPDPS)
   Isopentenyl diphosphate + All trans Decaprenyl diphosphate -> Diphosphate + Undecaprenyl diphosphate  (cytosol)
   Genes: WP_020984035.1